# RNA polymerase - Bacillus siamensis
KEGG pathway bsia03020
Organism: Bacillus siamensis (Prokaryotes > Bacteria > Bacilli > Bacillus)
Derived from the reference map by orthology, which does not show that the pathway is active here.
Class: Genetic Information Processing > Transcription

[Genes]
rpoB (CWD84_21290): DNA-directed RNA polymerase subunit beta [K03043; EC 2.7.7.6]
rpoC (CWD84_21285): DNA-directed RNA polymerase subunit beta' [K03046; EC 2.7.7.6]
CWD84_21105: DNA-directed RNA polymerase subunit alpha [K03040; EC 2.7.7.6]
CWD84_13465: DNA-directed RNA polymerase subunit omega [K03060; EC 2.7.7.6]
CWD84_01925: DNA-directed RNA polymerase subunit delta [K03048]
